L-kynurenine degradation in Neobacillus piezotolerans

Class: Amino-acid degradation. Proteins placed by automatic annotation (unreviewed entries).

Sub-pathway: L-alanine and anthranilate from L-kynurenine
Step 1 of 1: kynureninase (EC 3.7.1.3). Genes: kynU (DRW41_01060, A0A3D8GVF7)
  3-hydroxy-L-kynurenine + H2O = 3-hydroxyanthranilate + L-alanine + H(+) [RHEA:25143]
  L-kynurenine + H2O = anthranilate + L-alanine + H(+) [RHEA:16813]
